Polb
Organism: Rattus norvegicus (translated from human by orthology)
Identifier: P06766
Protein name: DNA polymerase beta

Regulation collected from pathway and interaction resources:
- Xrcc1 (DNA repair protein XRCC1) activates Polb [HINT, HPRD, IntAct, Lit-BM-17, SPIKE, Wang; PMID 11467963, 11909950, 15107487, 15520167, 26496610, 29668892, 33961781, 8978692, 15367657, 25423885, 26186194, 16442856, 16713569]
- Apc inhibits Polb [SPIKE, Wang; PMID 15548520, 17176113]
- Prkca acts on Polb [HPRD, NetworKIN, PhosphoPoint; PMID 2040602, 17570479]
- A6HV52 acts on Polb [dbPTM; PMID 16600869]
- Recql4 activates Polb [SPIKE; PMID 19567405]
- Stub1 (E3 ubiquitin-protein ligase CHIP) inhibits Polb [SPIKE; PMID 18313385]
- Signalling regulators without a cited paper, each acts on Polb: Ep300 [iPTMnet]
- Signalling regulators without a cited paper, each activates Polb: Lig3 [Wang]
- Atf2 (Cyclic AMP-dependent transcription factor ATF-2) induces transcription of Polb [ExTRI, SIGNOR, TRRUST, DoRothEA confidence D; PMID 10518804, 12909347]
- Myc (Myc proto-oncogene protein) induces transcription of Polb [DoRothEA-A, HTRI, HTRIdb, RegNetwork, TRED, DoRothEA confidence A; PMID 12695333]
- Sp1 (Transcription factor Sp1) represses transcription of Polb [ExTRI, RegNetwork, TFactS, TRED, TRRD, DoRothEA confidence A; PMID 11032023]
- Transcription factors without a cited paper, each induces transcription of Polb: Tcf3 [KEGG-MEDICUS]
- Phosphorylation at Ser44 by Prkca [PhosphoSite]
- Phosphorylation at Ser55 by Prkca [PhosphoSite]
- Methylation at Arg83 by A6HV52 [dbPTM; PMID 16600869]
- Methylation at Arg152 by A6HV52 [dbPTM; PMID 16600869]
- Binding partners, no direction known: Apex1 [HINT, HPRD, Lit-BM-17, SPIKE; PMID 17803946, 9207062]; Hap1 [SPIKE; PMID 9207062]; Hmgb1 [SPIKE; PMID 17803946]; Hmgb1-ps34 [SPIKE; PMID 17803946]; Kat7 [HPRD, SPIKE; PMID 16169070]; LOC108349532 [SPIKE; PMID 17803946]; LOC134483981 [SPIKE; PMID 17803946]; Neil1 [SPIKE; PMID 15260972]; Pcna [HINT, HPRD, LMPID; PMID 12063248, 25184665]; Pnkp [HINT, Lit-BM-17; PMID 11163244, 33961781, 26186194]; Taf1d [HPRD, Lit-BM-17; PMID 15520167]; Tle1 [HPRD, SPIKE; PMID 16169070]